Purine metabolism - Eggerthella guodeyinii
KEGG pathway egd00230
Organism: Eggerthella guodeyinii (Prokaryotes > Bacteria > Actinomycetota > Eggerthella)
The steps and any description are KEGG's general ones. This genome's genes are matched to them by orthology.
Class: Metabolism > Nucleotide metabolism

Guanine ribonucleotide biosynthesis, IMP => GDP,GTP (module M00050, complete in this genome):
Step 1: IMP => Xanthosine 5'-phosphate. IMP + NAD+ + H2O <=> Xanthosine 5'-phosphate + NADH + H+ (R01130, EC 1.1.1.205). Catalysed by IMP dehydrogenase: GS424_002380.
Step 2: Xanthosine 5'-phosphate => GMP. ATP + Xanthosine 5'-phosphate + Ammonia <=> AMP + Diphosphate + GMP (R01230, EC 6.3.5.2). Catalysed by GMP synthase (glutamine-hydrolysing): guaA (GS424_009110), guaA (GS424_012615). Alternatively: ATP + Xanthosine 5'-phosphate + L-Glutamine + H2O <=> AMP + Diphosphate + GMP + L-Glutamate (R01231, EC 6.3.5.2). Catalysed by GMP synthase (glutamine-hydrolysing): guaA.
Step 3: GMP <=> GDP. ATP + GMP <=> ADP + GDP (R00332, EC 2.7.4.8). Catalysed by guanylate kinase: gmk (GS424_008175).
Step 4: GDP <=> GTP. ATP + GDP <=> ADP + GTP (R00330, EC 2.7.4.6). Catalysed by nucleoside-diphosphate kinase: ndk (GS424_006575).

Adenine ribonucleotide biosynthesis, IMP => ADP,ATP (module M00049, complete in this genome):
Step 1: IMP => N6-(1,2-Dicarboxyethyl)-AMP. GTP + IMP + L-Aspartate <=> GDP + Orthophosphate + N6-(1,2-Dicarboxyethyl)-AMP (R01135, EC 6.3.4.4). Catalysed by adenylosuccinate synthase: GS424_000165.
Step 2: N6-(1,2-Dicarboxyethyl)-AMP => AMP. N6-(1,2-Dicarboxyethyl)-AMP <=> Fumarate + AMP (R01083, EC 4.3.2.2). Catalysed by adenylosuccinate lyase: GS424_001435.
Step 3: AMP <=> ADP. ATP + AMP <=> 2 ADP (R00127, EC 2.7.4.3). Catalysed by adenylate kinase: GS424_012310.
Step 4: ADP <=> ATP. ATP + NDP <=> ADP + Nucleoside triphosphate (R00331, EC 2.7.4.6). Catalysed by nucleoside-diphosphate kinase: ndk.

Deoxyribonucleotide biosynthesis, ADP/GDP/CDP/UDP => dATP/dGTP/dCTP/dUTP (module M00053, complete in this genome):
Step 1: ADP => dADP. dADP + Thioredoxin disulfide + H2O <=> Thioredoxin + ADP (R02017, EC 1.17.4.1). Catalysed by ribonucleoside-diphosphate reductase alpha chain: GS424_012980; ribonucleoside-diphosphate reductase beta chain: GS424_012975.
Step 2: dADP <=> dATP. ATP + dADP <=> ADP + dATP (R01137, EC 2.7.4.6). Catalysed by nucleoside-diphosphate kinase: ndk.
Step 3: New starting compound: GDP => dGDP. dGDP + Thioredoxin disulfide + H2O <=> GDP + Thioredoxin (R02019, EC 1.17.4.1). Catalysed by ribonucleoside-diphosphate reductase alpha chain: GS424_012980; ribonucleoside-diphosphate reductase beta chain: GS424_012975.
Step 4: dGDP <=> dGTP. ATP + dGDP <=> ADP + dGTP (R01857, EC 2.7.4.6). Catalysed by nucleoside-diphosphate kinase: ndk.
Step 5: New starting compound: CDP => dCDP. dCDP + Thioredoxin disulfide + H2O <=> Thioredoxin + CDP (R02024, EC 1.17.4.1). Catalysed by ribonucleoside-diphosphate reductase alpha chain: GS424_012980; ribonucleoside-diphosphate reductase beta chain: GS424_012975.
Step 6: dCDP => dCTP. ATP + dCDP <=> ADP + dCTP (R02326, EC 2.7.4.6). Catalysed by nucleoside-diphosphate kinase: ndk.
Step 7: New starting compound: UDP => dUDP. dUDP + Thioredoxin disulfide + H2O <=> Thioredoxin + UDP (R02018, EC 1.17.4.1). Catalysed by ribonucleoside-diphosphate reductase alpha chain: GS424_012980; ribonucleoside-diphosphate reductase beta chain: GS424_012975.
Step 8: dUDP => dUTP. ATP + dUDP <=> ADP + dUTP (R02331, EC 2.7.4.6). Catalysed by nucleoside-diphosphate kinase: ndk.

De novo purine biosynthesis, PRPP + glutamine => IMP (module M00048, partly present):
Step 1: 5-Phospho-alpha-D-ribose 1-diphosphate + L-Glutamine => 5-Phosphoribosylamine. 5-Phosphoribosylamine + Diphosphate + L-Glutamate <=> L-Glutamine + 5-Phospho-alpha-D-ribose 1-diphosphate + H2O (R01072, EC 2.4.2.14). Catalysed by amidophosphoribosyltransferase: purF (GS424_004175), GS424_012680.
Step 2: 5-Phosphoribosylamine => 5'-Phosphoribosylglycinamide. ATP + 5-Phosphoribosylamine + Glycine <=> ADP + Orthophosphate + 5'-Phosphoribosylglycinamide (R04144, EC 6.3.4.13). Catalysed by phosphoribosylamine---glycine ligase: purD (GS424_000170).
Step 3: 5'-Phosphoribosylglycinamide => 5'-Phosphoribosyl-N-formylglycinamide. 10-Formyltetrahydrofolate + 5'-Phosphoribosylglycinamide <=> Tetrahydrofolate + 5'-Phosphoribosyl-N-formylglycinamide (R04325, EC 2.1.2.2). Catalysed by phosphoribosylglycinamide formyltransferase 1: GS424_004185.
Step 4: 5'-Phosphoribosyl-N-formylglycinamide => 2-(Formamido)-N1-(5'-phosphoribosyl)acetamidine. ATP + 5'-Phosphoribosyl-N-formylglycinamide + L-Glutamine + H2O <=> ADP + Orthophosphate + 2-(Formamido)-N1-(5'-phosphoribosyl)acetamidine + L-Glutamate (R04463, EC 6.3.5.3). Catalysed by phosphoribosylformylglycinamidine synthase: GS424_001485.
Step 5: 2-(Formamido)-N1-(5'-phosphoribosyl)acetamidine => Aminoimidazole ribotide. ATP + 2-(Formamido)-N1-(5'-phosphoribosyl)acetamidine <=> ADP + Orthophosphate + Aminoimidazole ribotide (R04208, EC 6.3.3.1). Catalysed by phosphoribosylformylglycinamidine cyclo-ligase: GS424_004180.
Step 6: Aminoimidazole ribotide => 5-Carboxyamino-1-(5-phospho-D-ribosyl)imidazole. Reaction R07404. No gene is listed for this step.
Step 7: 5-Carboxyamino-1-(5-phospho-D-ribosyl)imidazole <=> 1-(5-Phospho-D-ribosyl)-5-amino-4-imidazolecarboxylate (R07405, EC 5.4.99.18). Catalysed by 5-(carboxyamino)imidazole ribonucleotide mutase: purE (GS424_000325).
Step 8: 1-(5-Phospho-D-ribosyl)-5-amino-4-imidazolecarboxylate <=> 1-(5'-Phosphoribosyl)-5-amino-4-(N-succinocarboxamide)-imidazole. ATP + 1-(5-Phospho-D-ribosyl)-5-amino-4-imidazolecarboxylate + L-Aspartate <=> ADP + Orthophosphate + 1-(5'-Phosphoribosyl)-5-amino-4-(N-succinocarboxamide)-imidazole (R04591, EC 6.3.2.6). Catalysed by phosphoribosylaminoimidazole-succinocarboxamide synthase: GS424_001475.
Step 9: 1-(5'-Phosphoribosyl)-5-amino-4-(N-succinocarboxamide)-imidazole <=> 1-(5'-Phosphoribosyl)-5-amino-4-imidazolecarboxamide. 1-(5'-Phosphoribosyl)-5-amino-4-(N-succinocarboxamide)-imidazole <=> Fumarate + 1-(5'-Phosphoribosyl)-5-amino-4-imidazolecarboxamide (R04559, EC 4.3.2.2). Catalysed by adenylosuccinate lyase: GS424_001435.
Step 10: 1-(5'-Phosphoribosyl)-5-amino-4-imidazolecarboxamide => 1-(5'-Phosphoribosyl)-5-formamido-4-imidazolecarboxamide. 10-Formyltetrahydrofolate + 1-(5'-Phosphoribosyl)-5-amino-4-imidazolecarboxamide <=> Tetrahydrofolate + 1-(5'-Phosphoribosyl)-5-formamido-4-imidazolecarboxamide (R04560, EC 2.1.2.3). Catalysed by phosphoribosylaminoimidazolecarboxamide formyltransferase / IMP cyclohydrolase: purH (GS424_004200).
Step 11: 1-(5'-Phosphoribosyl)-5-formamido-4-imidazolecarboxamide <=> IMP. IMP + H2O <=> 1-(5'-Phosphoribosyl)-5-formamido-4-imidazolecarboxamide (R01127, EC 3.5.4.10). Catalysed by phosphoribosylaminoimidazolecarboxamide formyltransferase / IMP cyclohydrolase: purH.

Adenine ribonucleotide degradation, AMP => Urate (module M00958, partly present):
Step 1: AMP => IMP. Reaction R00181. No gene is listed for this step.
Step 2: IMP => Inosine. IMP + H2O <=> Inosine + Orthophosphate (R01126, EC 3.1.3.5). Catalysed by 5'-nucleotidase / UDP-sugar diphosphatase: GS424_001100.
Step 3: From the substrate of step 1: AMP => Adenosine. AMP + H2O <=> Adenosine + Orthophosphate (R00183, EC 3.1.3.5). Catalysed by 5'-nucleotidase / UDP-sugar diphosphatase: GS424_001100.
Step 4: Adenosine => Inosine. Adenosine + H2O <=> Inosine + Ammonia (R01560, EC 3.5.4.4). Catalysed by purine-nucleoside/S-methyl-5'-thioadenosine phosphorylase / adenosine deaminase: GS424_011830.
Step 5: Inosine <=> Hypoxanthine. Inosine + Orthophosphate <=> Hypoxanthine + alpha-D-Ribose 1-phosphate (R01863, EC 2.4.2.1). Catalysed by purine-nucleoside phosphorylase: GS424_010695; purine-nucleoside/S-methyl-5'-thioadenosine phosphorylase / adenosine deaminase: GS424_011830.
Step 6: Hypoxanthine => Xanthine. Hypoxanthine + NAD+ + H2O <=> Xanthine + NADH + H+ (R01768, EC 1.17.1.4). Catalysed by xanthine dehydrogenase molybdenum-binding subunit: GS424_007530; xanthine dehydrogenase YagS FAD-binding subunit: GS424_007535; xanthine dehydrogenase YagT iron-sulfur-binding subunit: GS424_007525.
Step 7: Xanthine => Urate. Xanthine + NAD+ + H2O <=> Urate + NADH + H+ (R02103, EC 1.17.1.4). Catalysed by xanthine dehydrogenase molybdenum-binding subunit: GS424_007530; xanthine dehydrogenase YagS FAD-binding subunit: GS424_007535; xanthine dehydrogenase YagT iron-sulfur-binding subunit: GS424_007525.

Guanine ribonucleotide degradation, GMP => Urate (module M00959, partly present):
Step 1: GMP => Guanosine. GMP + H2O <=> Guanosine + Orthophosphate (R01227, EC 3.1.3.5). Catalysed by 5'-nucleotidase / UDP-sugar diphosphatase: GS424_001100.
Step 2: Guanosine <=> Guanine. Guanosine + Orthophosphate <=> Guanine + alpha-D-Ribose 1-phosphate (R02147, EC 2.4.2.1). Catalysed by purine-nucleoside phosphorylase: GS424_010695; purine-nucleoside/S-methyl-5'-thioadenosine phosphorylase / adenosine deaminase: GS424_011830.
Step 3: Guanine => Xanthine. Reaction R01676. No gene is listed for this step.
Step 4: Xanthine => Urate. Reaction R02103 (GS424_007530, GS424_007535, GS424_007525), as in step 7 of module M00958.

Further reactions:
  D-Ribose 5-phosphate => 5-Phospho-alpha-D-ribose 1-diphosphate. ATP + D-Ribose 5-phosphate <=> AMP + 5-Phospho-alpha-D-ribose 1-diphosphate (R01049, EC 2.7.6.1). Catalysed by ribose-phosphate pyrophosphokinase: GS424_015740.
  Adenine => Hypoxanthine. Adenine + H2O <=> Hypoxanthine + Ammonia (R01244, EC 3.5.4.2). Catalysed by adenine deaminase: ade (GS424_011250).
  Hypoxanthine => IMP. IMP + Diphosphate <=> Hypoxanthine + 5-Phospho-alpha-D-ribose 1-diphosphate (R01132, EC 2.4.2.8). Catalysed by hypoxanthine phosphoribosyltransferase: hpt (GS424_016690).
  Adenine <=> Deoxyadenosine. Deoxyadenosine + Orthophosphate <=> Adenine + 2-Deoxy-D-ribose 1-phosphate (R02557, EC 2.4.2.1). Catalysed by purine-nucleoside phosphorylase: GS424_010695.
  dAMP <=> dADP. ATP + dAMP <=> ADP + dADP (R01547, EC 2.7.4.3). Catalysed by adenylate kinase: GS424_012310.
  dAMP <=> Deoxyadenosine. dAMP + H2O <=> Deoxyadenosine + Orthophosphate (R02088, EC 3.1.3.5). Catalysed by 5'-nucleotidase / UDP-sugar diphosphatase: GS424_001100.
  Deoxyinosine <=> Hypoxanthine. Deoxyinosine + Orthophosphate <=> Hypoxanthine + 2-Deoxy-D-ribose 1-phosphate (R02748, EC 2.4.2.1). Catalysed by purine-nucleoside phosphorylase: GS424_010695.
  Adenosine <=> Adenine. Adenosine + Orthophosphate <=> Adenine + alpha-D-Ribose 1-phosphate (R01561, EC 2.4.2.1). Catalysed by purine-nucleoside phosphorylase: GS424_010695; purine-nucleoside/S-methyl-5'-thioadenosine phosphorylase / adenosine deaminase: GS424_011830.
  Xanthine => Xanthosine 5'-phosphate. Xanthosine 5'-phosphate + Diphosphate <=> Xanthine + 5-Phospho-alpha-D-ribose 1-diphosphate (R02142, EC 2.4.2.22, 2.4.2.8). Catalysed by hypoxanthine phosphoribosyltransferase: hpt; xanthine phosphoribosyltransferase: GS424_017025.
  Xanthosine 5'-phosphate => Xanthosine. Xanthosine 5'-phosphate + H2O <=> Xanthosine + Orthophosphate (R02719, EC 3.1.3.5). Catalysed by 5'-nucleotidase / UDP-sugar diphosphatase: GS424_001100.
  Xanthosine <=> Xanthine. Xanthosine + Orthophosphate <=> Xanthine + alpha-D-Ribose 1-phosphate (R02297, EC 2.4.2.1). Catalysed by purine-nucleoside phosphorylase: GS424_010695.
  Carbamoyl phosphate => HCO3- + Ammonia. ATP + Ammonia + HCO3- <=> ADP + Carbamoyl phosphate + H2O (R00150, EC 2.7.2.2). Catalysed by carbamate kinase: arcC (GS424_011050), arcC (GS424_013645), arcC (GS424_013710).
  ATP => dATP. ATP + Formate <=> dATP + CO2 + H2O (R11634, EC 1.1.98.6). Catalysed by ribonucleoside-triphosphate reductase (formate): GS424_014820, GS424_015550.
  Guanine => GMP. GMP + Diphosphate <=> Guanine + 5-Phospho-alpha-D-ribose 1-diphosphate (R01229, EC 2.4.2.22, 2.4.2.8). Catalysed by hypoxanthine phosphoribosyltransferase: hpt; xanthine phosphoribosyltransferase: GS424_017025.
  dGTP => dGMP. dGTP + H2O <=> dGMP + Diphosphate (R01855, EC 3.6.1.-). Catalysed by XTP/dITP diphosphohydrolase: rdgB (GS424_011125).
  dGMP <=> Deoxyguanosine. dGMP + H2O <=> Deoxyguanosine + Orthophosphate (R01968, EC 3.1.3.5). Catalysed by 5'-nucleotidase / UDP-sugar diphosphatase: GS424_001100.
  dGMP <=> dGDP. ATP + dGMP <=> ADP + dGDP (R02090, EC 2.7.4.8). Catalysed by guanylate kinase: gmk.
  N6-Succino-2-amino-2'-deoxyadenylate => dZMP. N6-Succino-2-amino-2'-deoxyadenylate <=> dZMP + Fumarate (R12851, EC 4.3.2.2). Catalysed by adenylosuccinate lyase: GS424_001435.
  dZMP => dZDP. dZMP + ATP <=> dZDP + ADP (R12852, EC 2.7.4.8). Catalysed by guanylate kinase: gmk.
  dZDP => dZTP. dZDP + ATP <=> dZTP + ADP (R12853, EC 2.7.4.6). Catalysed by nucleoside-diphosphate kinase: ndk.
  Deoxyguanosine <=> Guanine. Deoxyguanosine + Orthophosphate <=> Guanine + 2-Deoxy-D-ribose 1-phosphate (R01969, EC 2.4.2.1). Catalysed by purine-nucleoside phosphorylase: GS424_010695.
  dGTP => Deoxyguanosine. dGTP + H2O <=> Deoxyguanosine + Triphosphate (R01856, EC 3.1.5.1). Catalysed by dGTPase: GS424_007620, GS424_009795.
  GTP => Guanosine 3'-diphosphate 5'-triphosphate. ATP + GTP <=> AMP + Guanosine 3'-diphosphate 5'-triphosphate (R00429, EC 2.7.6.5). Catalysed by GTP diphosphokinase / guanosine-3',5'-bis(diphosphate) 3'-diphosphatase: GS424_015435; GTP pyrophosphokinase: GS424_001245.
  Guanosine 3'-diphosphate 5'-triphosphate <=> Guanosine 3',5'-bis(diphosphate). Guanosine 3'-diphosphate 5'-triphosphate + H2O <=> Guanosine 3',5'-bis(diphosphate) + Orthophosphate (R03409, EC 3.6.1.11, 3.6.1.40). Catalysed by exopolyphosphatase / guanosine-5'-triphosphate,3'-diphosphate pyrophosphatase: GS424_003415, GS424_004160.
  Guanosine 3',5'-bis(diphosphate) <=> GDP. Guanosine 3',5'-bis(diphosphate) + H2O <=> GDP + Diphosphate (R00336, EC 3.1.7.2). Catalysed by GTP diphosphokinase / guanosine-3',5'-bis(diphosphate) 3'-diphosphatase: GS424_015435.
  GTP => dGTP. GTP + Formate <=> dGTP + CO2 + H2O (R11633, EC 1.1.98.6). Catalysed by ribonucleoside-triphosphate reductase (formate): GS424_014820, GS424_015550.
  IDP <=> ITP. ATP + IDP <=> ADP + ITP (R00722, EC 2.7.4.6). Catalysed by nucleoside-diphosphate kinase: ndk.
  ITP => IMP. ITP + H2O <=> IMP + Diphosphate (R00720, EC 3.6.1.66). Catalysed by XTP/dITP diphosphohydrolase: rdgB.
  ADP-ribose => D-Ribose 5-phosphate. ADP-ribose + H2O <=> AMP + D-Ribose 5-phosphate (R01054, EC 3.6.1.13, 3.6.1.-). Catalysed by ADP-ribose diphosphatase: GS424_002200.
  XTP => Xanthosine 5'-phosphate. XTP + H2O <=> Xanthosine 5'-phosphate + Diphosphate (R02720, EC 3.6.1.66). Catalysed by XTP/dITP diphosphohydrolase: rdgB.
  dIDP <=> dITP. ATP + dIDP <=> ADP + dITP (R03530, EC 2.7.4.6). Catalysed by nucleoside-diphosphate kinase: ndk.
  dITP => 2'-Deoxyinosine 5'-phosphate. dITP + H2O <=> 2'-Deoxyinosine 5'-phosphate + Diphosphate (R03531, EC 3.6.1.66). Catalysed by XTP/dITP diphosphohydrolase: rdgB.

Modules complete in this genome:
  Adenine ribonucleotide biosynthesis, IMP => ADP,ATP (M00049)
  Guanine ribonucleotide biosynthesis, IMP => GDP,GTP (M00050)
  Deoxyribonucleotide biosynthesis, ADP/GDP/CDP/UDP => dATP/dGTP/dCTP/dUTP (M00053)
  PRPP biosynthesis, ribose-5P => PRPP (M00005)
